Organism: Pseudopedobacter saltans DSM 12145. Proteins placed by automatic annotation (unreviewed entries).

Sub-pathway: CoA from (R)-pantothenate
Step 1 of 5: pantothenate kinase (EC 2.7.1.33). Genes: coaX (Pedsa_3215, F0SBC4)
  (R)-pantothenate + ATP = (R)-4'-phosphopantothenate + ADP + H(+) [RHEA:16373]
Step 3 of 5: phosphopantothenoylcysteine decarboxylase (EC 4.1.1.36); phosphopantothenate--cysteine ligase (CTP) (EC 6.3.2.5). Genes: coaBC (Pedsa_0347, F0S512)
  N-[(R)-4-phosphopantothenoyl]-L-cysteine + H(+) = (R)-4'-phosphopantetheine + CO2 [RHEA:16793]
  (R)-4'-phosphopantothenate + L-cysteine + CTP = N-[(R)-4-phosphopantothenoyl]-L-cysteine + CMP + diphosphate + H(+) [RHEA:19397]
Step 4 of 5: pantetheine-phosphate adenylyltransferase (EC 2.7.7.3). Genes: coaD (Pedsa_0216, F0SED7)
  (R)-4'-phosphopantetheine + ATP + H(+) = 3'-dephospho-CoA + diphosphate [RHEA:19801]
Step 5 of 5: dephospho-CoA kinase (EC 2.7.1.24). Genes: coaE (Pedsa_2080, F0SAL2)
  3'-dephospho-CoA + ATP = ADP + CoA + H(+) [RHEA:18245]

Pathway: coenzyme A biosynthesis (cofactor biosynthesis) in Pseudopedobacter saltans DSM 12145.
